Upstream protein: USP6
Organism: Homo sapiens
Modification: phosphorylation
Evidence: text mining, prediction, high-throughput screens or automatic expansion of pathway diagrams; not curated as such by hand; the effect may be indirect
Protein name: Ubiquitin carboxyl-terminal hydrolase 6

Proteins and sites reported downstream:
1. RELA: Ser536 [Sparser; PMID 22081069]